Pathway: Virion - Herpesvirus - Xenopus tropicalis (tropical clawed frog)
KEGG pathway xtr03266
Organism: Xenopus tropicalis (tropical clawed frog) (Eukaryotes > Animals > Amphibians > Anura)
Derived from the reference map by orthology, which does not show that the pathway is active here.
Class: Genetic Information Processing > Information processing in viruses

Genes:
* ide (100490154): insulin-degrading enzyme isoform X1 [K01408; EC 3.4.24.56]
* tnfrsf14 (101733953): tumor necrosis factor receptor superfamily member 14 isoform X1 [K05152]
* nectin1l1 (100145297): uncharacterized protein LOC100145297 isoform X1 [K06081]
* nectin1l2.2 (100145553): nectin-1 isoform X2 [K06081]
* nectin1l2 (100485504): nectin-1 isoform X1 [K06081]
* nectin1l2.3 (100486498): nectin-1-like [K06081]
* nectin1 (100488406): nectin-1 isoform X2 [K06081]
* nectin2 (448156): nectin-2 precursor [K06081]
* itga5 (100492002): integrin alpha-5 [K06484]
* itgb3 (100498495): integrin beta-3 [K06493]
* igf2r (496491): cation-independent mannose-6-phosphate receptor [K06564]
